Hydrogen sulfide biosynthesis in Tranquillimonas rosea

Class: Sulfur metabolism. Proteins placed by automatic annotation (unreviewed entries).

Sub-pathway: sulfite from sulfate
Step 1 of 3: sulfate adenylyltransferase (EC 2.7.7.4); adenylyl-sulfate kinase (EC 2.7.1.25). Genes: cysC (SAMN04490244_102317, A0A1H9RJN2)
  sulfate + ATP + H(+) = adenosine 5'-phosphosulfate + diphosphate [RHEA:18133]
  adenosine 5'-phosphosulfate + ATP = 3'-phosphoadenylyl sulfate + ADP + H(+) [RHEA:24152]
